Path2Models BMID000000140639: Fatty acid biosynthesis
Organism: Entamoeba dispar (strain ATCC PRA-260 / SAW760)
4 reactions and 12 genes.
The model assigns no subsystems; reactions are grouped by the KEGG pathway of their KEGG reaction, so a group may be only a fragment of its pathway. Arrows are two-way because the pipeline did not curate directions.

1. Palmitate:CoA ligase (AMP-forming) (MNXR2003_i), EC 6.2.1.12, 6.2.1.3
   diphosphate(3-) + AMP + palmitoyl-CoA <=> palmitate + CoA + ATP  (intracellular)
   Genes: EDI_093250 or EDI_093820 or EDI_147050 or EDI_173090 or EDI_195730 or EDI_196780 or EDI_252830 or EDI_303450 or EDI_350310

2. R07763 (MNXR192_i), EC 1.1.1.100
   H(+) + 3-Oxostearoyl-[acp] + NADPH <=> 3-Hydroxyoctadecanoyl-[acp] + NADP(+)  (intracellular)
   Genes: EDI_326520

3. R07764 (MNXR148_i), EC 4.2.1.134
   H2O + (2E)-Octadecenoyl-[acp] <=> 3-Hydroxyoctadecanoyl-[acp]  (intracellular)
   Genes: EDI_053980

4. R07765 (MNXR1839_i), EC 1.3.1.93
   H(+) + NADH(2-) + (2E)-Octadecenoyl-[acp] <=> Octadecanoyl-[acyl-carrier protein] + NAD(+)  (intracellular)
   Genes: EDI_220060

Genes: EDI_093250, EDI_093820, EDI_147050, EDI_173090, EDI_195730, EDI_196780, EDI_252830, EDI_303450, EDI_350310, EDI_326520, EDI_053980, EDI_220060